RNA biosynthesis > RNA polymerase II-dependent transcription > transcription co-activation > SAGA complex > SPT recruitment module > component HAF/TAF1
Musa acuminata, MapMan bin assignment (PLAZA 5.0)

Identifier: 15.3.4.3.3.4
Parent bin: RNA biosynthesis > RNA polymerase II-dependent transcription > transcription co-activation > SAGA complex > SPT recruitment module

Genes assigned to this bin (1):
- Ma02_g13490
